Pathway: Riboflavin metabolism - Phreatobacter cathodiphilus
KEGG pathway phr00740
Organism: Phreatobacter cathodiphilus (Prokaryotes > Bacteria > Alphaproteobacteria > Phreatobacter)
The steps and any description are KEGG's general ones. This genome's genes are matched to them by orthology.
Class: Metabolism > Metabolism of cofactors and vitamins

Riboflavin biosynthesis, plants and bacteria, GTP => riboflavin/FMN/FAD (module M00125, partly present)
Step 1: GTP => 2,5-Diamino-6-(5-phospho-D-ribosylamino)pyrimidin-4(3H)-one. GTP + 4 H2O <=> Formate + 2,5-Diamino-6-(5-phospho-D-ribosylamino)pyrimidin-4(3H)-one + 2 Orthophosphate (R00425, EC 3.5.4.25). Catalysed by GTP cyclohydrolase II: C6569_07920; 3,4-dihydroxy 2-butanone 4-phosphate synthase / GTP cyclohydrolase II: ribB (C6569_01505).
Step 2: 2,5-Diamino-6-(5-phospho-D-ribosylamino)pyrimidin-4(3H)-one => 5-Amino-6-(5'-phosphoribosylamino)uracil. 2,5-Diamino-6-(5-phospho-D-ribosylamino)pyrimidin-4(3H)-one + H2O <=> 5-Amino-6-(5'-phosphoribosylamino)uracil + Ammonia (R03459, EC 3.5.4.26). Catalysed by diaminohydroxyphosphoribosylaminopyrimidine deaminase / 5-amino-6-(5-phosphoribosylamino)uracil reductase: ribD (C6569_04155).
Step 3: 5-Amino-6-(5'-phosphoribosylamino)uracil => 5-Amino-6-(5'-phospho-D-ribitylamino)uracil. 5-Amino-6-(5'-phospho-D-ribitylamino)uracil + NADP+ <=> 5-Amino-6-(5'-phosphoribosylamino)uracil + NADPH + H+ (R03458, EC 1.1.1.193). Catalysed by diaminohydroxyphosphoribosylaminopyrimidine deaminase / 5-amino-6-(5-phosphoribosylamino)uracil reductase: ribD.
Step 4: 5-Amino-6-(5'-phospho-D-ribitylamino)uracil => 5-Amino-6-(1-D-ribitylamino)uracil. Reaction R07280. No gene is listed for this step.
Step 5: New starting compound: D-Ribulose 5-phosphate => L-3,4-Dihydroxybutan-2-one 4-phosphate. D-Ribulose 5-phosphate <=> L-3,4-Dihydroxybutan-2-one 4-phosphate + Formate (R07281, EC 4.1.99.12). Catalysed by 3,4-dihydroxy 2-butanone 4-phosphate synthase / GTP cyclohydrolase II: ribB.
Step 6: 5-Amino-6-(1-D-ribitylamino)uracil + L-3,4-Dihydroxybutan-2-one 4-phosphate => 6,7-Dimethyl-8-(D-ribityl)lumazine. 5-Amino-6-(1-D-ribitylamino)uracil + L-3,4-Dihydroxybutan-2-one 4-phosphate <=> 6,7-Dimethyl-8-(D-ribityl)lumazine + 2 H2O + Orthophosphate (R04457, EC 2.5.1.78). Catalysed by 6,7-dimethyl-8-ribityllumazine synthase: C6569_04165.
Step 7: 6,7-Dimethyl-8-(D-ribityl)lumazine => Riboflavin. 2 6,7-Dimethyl-8-(D-ribityl)lumazine <=> Riboflavin + 5-Amino-6-(1-D-ribitylamino)uracil (R00066, EC 2.5.1.9). Catalysed by riboflavin synthase: C6569_04160.
Step 8: Riboflavin => FMN. ATP + Riboflavin <=> ADP + FMN (R00549, EC 2.7.1.26). Catalysed by riboflavin kinase / FMN adenylyltransferase: C6569_00215.
Step 9: FMN => FAD. ATP + FMN <=> Diphosphate + FAD (R00161, EC 2.7.7.2). Catalysed by riboflavin kinase / FMN adenylyltransferase: C6569_00215.

Further reactions
* Prenol => Dimethylallyl phosphate. Prenol + ATP <=> Dimethylallyl phosphate + ADP (R12897, EC 2.7.1.-). Catalysed by hydroxyethylthiazole kinase: C6569_10690.
